mucopolysaccharidosis Ih/s
Mus musculus, Rat Genome Database disease ontology annotations

A mucopolysaccharidosis I characterized by an intermediate severity of symptoms including short stature, corneal clouding, joint stiffening, umbilical hernia, dysostosis multiplex, hepatosplenomegaly, and little to no intellectual dysfunction that has material basis in homozygous or compound heterozygous mutation in the IDUA gene on chromosome 4p16.3.

Identifier: DOID:0111389
Synonyms: MPS1H/S; MPS1-HS; MPSIH/S; mucopolysaccharidosis, MPS-I-H/S; Mucopolysaccharidosis type 1H/S; Mucopolysaccharidosis Type Ih S
Parent terms: is a autosomal recessive disease; is a mucopolysaccharidosis I
Evidence codes: ISO sequence orthology

Genes annotated directly (1):
- Idua (iduronidase, alpha-L): ISO from OMIM; ISO from ClinVar PMID:10215409
